Organism: Dictyobacter aurantiacus. Proteins placed by automatic annotation (unreviewed entries).

Other members. Genes: lspA (KDAU_44000, A0A401ZJP4), lspA (KDAU_48810, A0A401ZL48)

Pathway: lipoprotein biosynthesis (signal peptide cleavage) (protein modification) in Dictyobacter aurantiacus.
